Selenocompound metabolism - Endosymbiont 'TC1' of Trimyema compressum
KEGG pathway ett00450
Organism: Endosymbiont 'TC1' of Trimyema compressum (Prokaryotes > Bacteria > other Bacillota > unclassified Bacillota)
The steps and any description are KEGG's general ones. This genome's genes are matched to them by orthology.
Only part of this genome's gene assignments is listed here.
Class: Metabolism > Metabolism of other amino acids

## Reactions
* L-Seryl-tRNA(Sec) + Selenophosphoric acid => L-Selenocysteinyl-tRNA(Sec). L-Seryl-tRNA(Sec) + Selenophosphoric acid <=> L-Selenocysteinyl-tRNA(Sec) + Orthophosphate (R08219, EC 2.9.1.1). Catalysed by L-seryl-tRNA(Ser) seleniumtransferase: AZF37_09625.
* L-Selenocystathionine => Selenohomocysteine. L-Selenocystathionine + H2O <=> Selenohomocysteine + Ammonia + Pyruvate (R04941, EC 4.4.1.13). Catalysed by cysteine-S-conjugate beta-lyase: AZF37_00365.
* L-Selenomethionine => Methaneselenol. L-Selenomethionine + H2O <=> Methaneselenol + Ammonia + 2-Oxobutanoate (R04770, EC 4.4.1.11). Catalysed by methionine-gamma-lyase: AZF37_08225.
* L-Selenomethionine => Selenomethionyl-tRNA(Met). ATP + L-Selenomethionine + tRNA(Met) <=> AMP + Diphosphate + Selenomethionyl-tRNA(Met) (R04773, EC 6.1.1.10). Catalysed by methionyl-tRNA synthetase: AZF37_08175.
* Selenate => Selenite. Selenite + H2O + Ferricytochrome c <=> Selenate + Ferrocytochrome c (R07229, EC 1.97.1.9). Catalysed by putative selenate reductase: AZF37_03135.
* Selenite => Hydrogen selenide. Hydrogen selenide + 3 NADP+ + 3 H2O <=> Selenite + 3 NADPH + 5 H+ (R03596, EC 1.8.1.9). Catalysed by thioredoxin reductase (NADPH): AZF37_07650.
* Methylselenic acid => Methaneselenol. 2 NADPH + 2 H+ + Methylselenic acid <=> 2 NADP+ + 2 H2O + Methaneselenol (R09372, EC 1.8.1.9). Catalysed by thioredoxin reductase (NADPH): AZF37_07650.
